Organism: Salvia bowleyana
Source: MapMan bin assignment (PLAZA 5.0)

Genes assigned to this bin (2):
- SalBow8G1087
- SalBow8G2824

MapMan bin: RNA processing > organelle machinery > post-transcriptional gene expression regulation > plastidial mRNA processing factor (SOT5)
Identifier: 16.11.5.10
Parent bin: RNA processing > organelle machinery > post-transcriptional gene expression regulation
